Pathway: Lipoic acid metabolism - Mizuhopecten yessoensis (Yesso scallop)
KEGG pathway myi00785
Organism: Mizuhopecten yessoensis (Yesso scallop) (Eukaryotes > Animals > other Protostomes > Mollusks)
Projected from a reference pathway through KEGG orthologs, so not all of it need apply to this organism.
Class: Metabolism > Metabolism of cofactors and vitamins

Pyruvate oxidation, pyruvate => acetyl-CoA (module M00307, complete in this genome)
Step 1: Pyruvate + Thiamin diphosphate => 2-(alpha-Hydroxyethyl)thiamine diphosphate. Pyruvate + Thiamin diphosphate <=> 2-(alpha-Hydroxyethyl)thiamine diphosphate + CO2 (R00014, EC 1.2.4.1). Catalysed by pyruvate dehydrogenase E1 component subunit alpha: 110451255; pyruvate dehydrogenase E1 component subunit beta: 110443878.
Step 2: 2-(alpha-Hydroxyethyl)thiamine diphosphate + Enzyme N6-(lipoyl)lysine <=> [Dihydrolipoyllysine-residue acetyltransferase] S-acetyldihydrolipoyllysine + Thiamin diphosphate (R03270, EC 1.2.4.1). Catalysed by pyruvate dehydrogenase E1 component subunit alpha: 110451255; pyruvate dehydrogenase E1 component subunit beta: 110443878.
Step 3: [Dihydrolipoyllysine-residue acetyltransferase] S-acetyldihydrolipoyllysine => Acetyl-CoA + Enzyme N6-(dihydrolipoyl)lysine. Acetyl-CoA + Enzyme N6-(dihydrolipoyl)lysine <=> CoA + [Dihydrolipoyllysine-residue acetyltransferase] S-acetyldihydrolipoyllysine (R02569, EC 2.3.1.12). Catalysed by pyruvate dehydrogenase E2 component (dihydrolipoyllysine-residue acetyltransferase): 110457363.
  Alternative to steps 1-3: Pyruvate => Acetyl-CoA. Pyruvate + CoA + NAD+ <=> Acetyl-CoA + CO2 + NADH + H+ (R00209, EC 1.2.1.104). Catalysed by pyruvate dehydrogenase E1 component subunit alpha: 110451255; pyruvate dehydrogenase E1 component subunit beta: 110443878; dihydrolipoyl dehydrogenase: 110461708; pyruvate dehydrogenase E2 component (dihydrolipoyllysine-residue acetyltransferase): 110457363.
Step 4: Enzyme N6-(dihydrolipoyl)lysine <=> Enzyme N6-(lipoyl)lysine. Enzyme N6-(dihydrolipoyl)lysine + NAD+ <=> Enzyme N6-(lipoyl)lysine + NADH + H+ (R07618, EC 1.8.1.4). Catalysed by dihydrolipoyl dehydrogenase: 110461708.

Glycine cleavage system (module M00621, complete in this genome)
Step 1: Glycine + Lipoylprotein <=> [Protein]-S8-aminomethyldihydrolipoyllysine + CO2 (R03425, EC 1.4.4.2). Catalysed by glycine cleavage system P protein (glycine dehydrogenase): 110454425.
Step 2: [Protein]-S8-aminomethyldihydrolipoyllysine + Tetrahydrofolate <=> Dihydrolipoylprotein + 5,10-Methylenetetrahydrofolate + Ammonia (R04125, EC 2.1.2.10). Catalysed by glycine cleavage system T protein (aminomethyltransferase): 110461700.
Step 3: Dihydrolipoylprotein <=> Lipoylprotein. Dihydrolipoylprotein + NAD+ <=> Lipoylprotein + NADH + H+ (R03815, EC 1.8.1.4). Catalysed by dihydrolipoyl dehydrogenase: 110461708.
Step 4: From the substrate of step 2: Glycine + Tetrahydrofolate => Ammonia + 5,10-Methylenetetrahydrofolate. Glycine + Tetrahydrofolate + NAD+ <=> 5,10-Methylenetetrahydrofolate + Ammonia + CO2 + NADH + H+ (R01221, EC 1.4.1.27). Catalysed by glycine cleavage system P protein (glycine dehydrogenase): 110454425; dihydrolipoyl dehydrogenase: 110461708; glycine cleavage system T protein (aminomethyltransferase): 110461700; glycine cleavage system H protein: 110467498.

Lipoic acid biosynthesis, animals and bacteria, octanoyl-ACP => dihydrolipoyl-H => dihydrolipoyl-E2 (module M00883, complete in this genome)
Step 1: Octanoyl-[acp] => [Glycine cleavage system H]-N6-octanoyl-L-lysine. Octanoyl-[acp] + Glycine cleavage system H <=> [Glycine cleavage system H]-N6-octanoyl-L-lysine + Acyl-carrier protein (R12428, EC 2.3.1.181). Catalysed by lipoyl(octanoyl) transferase 2: 110458382.
Step 2: [Glycine cleavage system H]-N6-octanoyl-L-lysine => Dihydrolipoylprotein. [Glycine cleavage system H]-N6-octanoyl-L-lysine + [Fe-S] cluster scaffold protein carrying a [4Fe-4S]2+ cluster + 2 S-Adenosyl-L-methionine + 2 Reduced [2Fe-2S] ferredoxin + 8 H+ <=> Dihydrolipoylprotein + [Fe-S] cluster scaffold protein + 2 Hydrogen sulfide + 4 Fe2+ + 2 L-Methionine + 2 5'-Deoxyadenosine + 2 Oxidized [2Fe-2S] ferredoxin (R12424, EC 2.8.1.8). Catalysed by lipoyl synthase: 110452445.
Step 3: Dihydrolipoylprotein => Enzyme N6-(dihydrolipoyl)lysine. Dihydrolipoylprotein + Lipoyl-carrier protein E2 <=> Glycine cleavage system H + Enzyme N6-(dihydrolipoyl)lysine (R12432, EC 2.3.1.204). Catalysed by lipoyltransferase 1: 110448763.

Lipoic acid biosynthesis, plants and bacteria, octanoyl-ACP => dihydrolipoyl-E2/H (module M00881, partly present)
Step 1: Octanoyl-[acp] => [Lipoyl-carrier protein E2]-N6-octanoyl-L-lysine. Octanoyl-[acp] + Lipoyl-carrier protein E2 <=> [Lipoyl-carrier protein E2]-N6-octanoyl-L-lysine + Acyl-carrier protein (R12427, EC 2.3.1.181). Catalysed by lipoyltransferase 1: 110448763.
Step 2: [Lipoyl-carrier protein E2]-N6-octanoyl-L-lysine => Enzyme N6-(dihydrolipoyl)lysine. [Lipoyl-carrier protein E2]-N6-octanoyl-L-lysine + [Fe-S] cluster scaffold protein carrying a [4Fe-4S]2+ cluster + 2 S-Adenosyl-L-methionine + 2 Reduced [2Fe-2S] ferredoxin + 8 H+ <=> Enzyme N6-(dihydrolipoyl)lysine + [Fe-S] cluster scaffold protein + 2 Hydrogen sulfide + 4 Fe2+ + 2 L-Methionine + 2 5'-Deoxyadenosine + 2 Oxidized [2Fe-2S] ferredoxin (R12423, EC 2.8.1.8). Catalysed by lipoyl synthase: 110452445.
Step 3: From the substrate of step 1: Octanoyl-[acp] => [Glycine cleavage system H]-N6-octanoyl-L-lysine. Reaction R12428 (110458382), as in step 1 of module M00883.
Step 4: [Glycine cleavage system H]-N6-octanoyl-L-lysine => Dihydrolipoylprotein. Reaction R12424 (110452445), as in step 2 of module M00883.

Further reactions
  Links Enzyme N6-(dihydrolipoyl)lysine + 2-Methylpropanoyl-CoA and [Dihydrolipoyllysine-residue (2-methylpropanoyl)transferase] S-(2-methylpropanoyl)dihydrolipoyllysine. 2-Methylpropanoyl-CoA + Enzyme N6-(dihydrolipoyl)lysine <=> CoA + [Dihydrolipoyllysine-residue (2-methylpropanoyl)transferase] S-(2-methylpropanoyl)dihydrolipoyllysine (R02662, EC 2.3.1.168). Catalysed by 2-oxoisovalerate dehydrogenase E2 component (dihydrolipoyl transacylase): 110465621.
  Links Enzyme N6-(dihydrolipoyl)lysine + (S)-2-Methylbutanoyl-CoA and [Dihydrolipoyllysine-residue (2-methylpropanoyl)transferase] S-(2-methylbutanoyl)dihydrolipoyllysine. (S)-2-Methylbutanoyl-CoA + Enzyme N6-(dihydrolipoyl)lysine <=> CoA + [Dihydrolipoyllysine-residue (2-methylpropanoyl)transferase] S-(2-methylbutanoyl)dihydrolipoyllysine (R03174, EC 2.3.1.168). Catalysed by 2-oxoisovalerate dehydrogenase E2 component (dihydrolipoyl transacylase): 110465621.
  Links Enzyme N6-(dihydrolipoyl)lysine + 3-Methylbutanoyl-CoA and [Dihydrolipoyllysine-residue (2-methylpropanoyl)transferase] S-(3-methylbutanoyl)dihydrolipoyllysine. 3-Methylbutanoyl-CoA + Enzyme N6-(dihydrolipoyl)lysine <=> CoA + [Dihydrolipoyllysine-residue (2-methylpropanoyl)transferase] S-(3-methylbutanoyl)dihydrolipoyllysine (R04097, EC 2.3.1.168). Catalysed by 2-oxoisovalerate dehydrogenase E2 component (dihydrolipoyl transacylase): 110465621.
  2-Oxoglutarate + Thiamin diphosphate => 3-Carboxy-1-hydroxypropyl-ThPP. 2-Oxoglutarate + Thiamin diphosphate <=> 3-Carboxy-1-hydroxypropyl-ThPP + CO2 (R00621, EC 1.2.4.2). Catalysed by 2-oxoglutarate dehydrogenase E1 component: 110448582.
  3-Carboxy-1-hydroxypropyl-ThPP + Enzyme N6-(lipoyl)lysine <=> [Dihydrolipoyllysine-residue succinyltransferase] S-succinyldihydrolipoyllysine + Thiamin diphosphate (R03316, EC 1.2.4.2). Catalysed by 2-oxoglutarate dehydrogenase E1 component: 110448582.
  Links Thiamin diphosphate + 3-Methyl-2-oxobutanoic acid and 2-Methyl-1-hydroxypropyl-ThPP. 3-Methyl-2-oxobutanoic acid + Thiamin diphosphate <=> 2-Methyl-1-hydroxypropyl-ThPP + CO2 (R07599, EC 1.2.4.4). Catalysed by 2-oxoisovalerate dehydrogenase E1 component subunit alpha: 110464293; 2-oxoisovalerate dehydrogenase E1 component subunit beta: 110452582.
  Links 2-Methyl-1-hydroxypropyl-ThPP + Enzyme N6-(lipoyl)lysine and Thiamin diphosphate + [Dihydrolipoyllysine-residue (2-methylpropanoyl)transferase] S-(2-methylpropanoyl)dihydrolipoyllysine. 2-Methyl-1-hydroxypropyl-ThPP + Enzyme N6-(lipoyl)lysine <=> [Dihydrolipoyllysine-residue (2-methylpropanoyl)transferase] S-(2-methylpropanoyl)dihydrolipoyllysine + Thiamin diphosphate (R07600, EC 1.2.4.4). Catalysed by 2-oxoisovalerate dehydrogenase E1 component subunit alpha: 110464293; 2-oxoisovalerate dehydrogenase E1 component subunit beta: 110452582.
  Links Thiamin diphosphate + 4-Methyl-2-oxopentanoate and 3-Methyl-1-hydroxybutyl-ThPP. 4-Methyl-2-oxopentanoate + Thiamin diphosphate <=> 3-Methyl-1-hydroxybutyl-ThPP + CO2 (R07601, EC 1.2.4.4). Catalysed by 2-oxoisovalerate dehydrogenase E1 component subunit alpha: 110464293; 2-oxoisovalerate dehydrogenase E1 component subunit beta: 110452582.
  Links 3-Methyl-1-hydroxybutyl-ThPP + Enzyme N6-(lipoyl)lysine and Thiamin diphosphate + [Dihydrolipoyllysine-residue (2-methylpropanoyl)transferase] S-(3-methylbutanoyl)dihydrolipoyllysine. 3-Methyl-1-hydroxybutyl-ThPP + Enzyme N6-(lipoyl)lysine <=> [Dihydrolipoyllysine-residue (2-methylpropanoyl)transferase] S-(3-methylbutanoyl)dihydrolipoyllysine + Thiamin diphosphate (R07602, EC 1.2.4.4). Catalysed by 2-oxoisovalerate dehydrogenase E1 component subunit alpha: 110464293; 2-oxoisovalerate dehydrogenase E1 component subunit beta: 110452582.
  Links Thiamin diphosphate + (S)-3-Methyl-2-oxopentanoic acid and 2-Methyl-1-hydroxybutyl-ThPP. (S)-3-Methyl-2-oxopentanoic acid + Thiamin diphosphate <=> 2-Methyl-1-hydroxybutyl-ThPP + CO2 (R07603, EC 1.2.4.4). Catalysed by 2-oxoisovalerate dehydrogenase E1 component subunit alpha: 110464293; 2-oxoisovalerate dehydrogenase E1 component subunit beta: 110452582.
  Links 2-Methyl-1-hydroxybutyl-ThPP + Enzyme N6-(lipoyl)lysine and Thiamin diphosphate + [Dihydrolipoyllysine-residue (2-methylpropanoyl)transferase] S-(2-methylbutanoyl)dihydrolipoyllysine. 2-Methyl-1-hydroxybutyl-ThPP + Enzyme N6-(lipoyl)lysine <=> [Dihydrolipoyllysine-residue (2-methylpropanoyl)transferase] S-(2-methylbutanoyl)dihydrolipoyllysine + Thiamin diphosphate (R07604, EC 1.2.4.4). Catalysed by 2-oxoisovalerate dehydrogenase E1 component subunit alpha: 110464293; 2-oxoisovalerate dehydrogenase E1 component subunit beta: 110452582.
  Thiamin diphosphate + 2-Oxoadipate => 4-Carboxy-1-hydroxybutyryl-ThPP. 2-Oxoadipate + Thiamin diphosphate <=> 4-Carboxy-1-hydroxybutyryl-ThPP + CO2 (R13166, EC 1.2.4.-). Catalysed by 2-oxoadipate dehydrogenase E1 component: 110455544.
  4-Carboxy-1-hydroxybutyryl-ThPP + Enzyme N6-(lipoyl)lysine <=> [Dihydrolipoyllysine-residue succinyltransferase] S-glutaryldihydrolipoyllysine + Thiamin diphosphate (R13167, EC 1.2.4.-). Catalysed by 2-oxoadipate dehydrogenase E1 component: 110455544.
  [Dihydrolipoyllysine-residue succinyltransferase] S-glutaryldihydrolipoyllysine => Enzyme N6-(dihydrolipoyl)lysine + Glutaryl-CoA. Glutaryl-CoA + Enzyme N6-(dihydrolipoyl)lysine <=> CoA + [Dihydrolipoyllysine-residue succinyltransferase] S-glutaryldihydrolipoyllysine (R02571, EC 2.3.1.61). Catalysed by 2-oxoglutarate dehydrogenase E2 component (dihydrolipoamide succinyltransferase): 110450449.
  [Dihydrolipoyllysine-residue succinyltransferase] S-succinyldihydrolipoyllysine => Succinyl-CoA + Enzyme N6-(dihydrolipoyl)lysine. Succinyl-CoA + Enzyme N6-(dihydrolipoyl)lysine <=> CoA + [Dihydrolipoyllysine-residue succinyltransferase] S-succinyldihydrolipoyllysine (R02570, EC 2.3.1.61). Catalysed by 2-oxoglutarate dehydrogenase E2 component (dihydrolipoamide succinyltransferase): 110450449.
  Lipoyl-AMP => Enzyme N6-(lipoyl)lysine. Lipoyl-AMP + Lipoyl-carrier protein E2 <=> Enzyme N6-(lipoyl)lysine + AMP (R12450). Catalysed by lipoyltransferase 1: 110448763.

Modules complete in this genome
  Glycine cleavage system (M00621)
  Pyruvate oxidation, pyruvate => acetyl-CoA (M00307)
  Lipoic acid biosynthesis, eukaryotes, octanoyl-ACP => dihydrolipoyl-H (M00882)
  Lipoic acid biosynthesis, animals and bacteria, octanoyl-ACP => dihydrolipoyl-H => dihydrolipoyl-E2 (M00883)
